One subsystem of phaeogem Fistulifera solaris, a genome-scale metabolic model of Fistulifera solaris: 3 reactions and 2 genes.

1. (S)-Ureidoglycolate:NAD+ oxidoreductase
   (S)-ureidoglycolate + NAD(P)+ -> N-carbamoyl-2-oxoglycine + NAD(P)H + H+  (cytosol)
   Genes: FisN_8Hh356 and FisN_8Lh356

2. cyanase
   carbamate + 2 H+ -> CO2 + ammonium  (cytosol)

3. (S)-Ureidoglycolate:NAD+ oxidoreductase
   (S)-ureidoglycolate + NAD+ -> N-carbamoyl-2-oxoglycine + NADH + H+  (cytosol)
   Genes: FisN_8Hh356 and FisN_8Lh356

Subsystem: allantoin degradation IV (anaerobic)